# Pantothenate and CoA biosynthesis - Halobacillus halophilus
KEGG pathway hhd00770
Organism: Halobacillus halophilus (Prokaryotes > Bacteria > Bacilli > Halobacillus)
Projected from a reference pathway through KEGG orthologs, so not all of it need apply to this organism.
Class: Metabolism > Metabolism of cofactors and vitamins

[Pantothenate biosynthesis, valine/L-aspartate => pantothenate (module M00119, complete in this genome)]
(1) L-Valine <=> 3-Methyl-2-oxobutanoic acid. L-Valine + 2-Oxoglutarate <=> 3-Methyl-2-oxobutanoic acid + L-Glutamate (R01214, EC 2.6.1.42). Catalysed by branched-chain amino acid aminotransferase: HBHAL_1811, HBHAL_2569, HBHAL_5020.
(2) 3-Methyl-2-oxobutanoic acid => 2-Dehydropantoate. 5,10-Methylenetetrahydrofolate + 3-Methyl-2-oxobutanoic acid + H2O <=> Tetrahydrofolate + 2-Dehydropantoate (R01226, EC 2.1.2.11). Catalysed by 3-methyl-2-oxobutanoate hydroxymethyltransferase: HBHAL_3257.
(3) 2-Dehydropantoate <=> (R)-Pantoate. (R)-Pantoate + NADP+ <=> 2-Dehydropantoate + NADPH + H+ (R02472, EC 1.1.1.169). Catalysed by 2-dehydropantoate 2-reductase: HBHAL_1828, HBHAL_2864.
(4) New starting compound: L-Aspartate => beta-Alanine. L-Aspartate <=> beta-Alanine + CO2 (R00489, EC 4.1.1.11). Catalysed by aspartate 1-decarboxylase: panD (HBHAL_3255).
(5) (R)-Pantoate + beta-Alanine => Pantothenate. ATP + (R)-Pantoate + beta-Alanine <=> AMP + Diphosphate + Pantothenate (R02473, EC 6.3.2.1). Catalysed by pantoate--beta-alanine ligase: panC (HBHAL_3256).

[Coenzyme A biosynthesis, pantothenate => CoA (module M00120, complete in this genome)]
(1) Pantothenate => D-4'-Phosphopantothenate. ATP + Pantothenate <=> ADP + D-4'-Phosphopantothenate (R03018, EC 2.7.1.33). Catalysed by type III pantothenate kinase: HBHAL_1088.
(2) D-4'-Phosphopantothenate => (R)-4'-Phosphopantothenoyl-L-cysteine. CTP + D-4'-Phosphopantothenate + L-Cysteine <=> CMP + Diphosphate + (R)-4'-Phosphopantothenoyl-L-cysteine (R04231, EC 6.3.2.5). Catalysed by phosphopantothenoylcysteine decarboxylase / phosphopantothenate---cysteine ligase: HBHAL_2910.
(3) (R)-4'-Phosphopantothenoyl-L-cysteine => Pantetheine 4'-phosphate. (R)-4'-Phosphopantothenoyl-L-cysteine <=> Pantetheine 4'-phosphate + CO2 (R03269, EC 4.1.1.36). Catalysed by phosphopantothenoylcysteine decarboxylase / phosphopantothenate---cysteine ligase: HBHAL_2910.
(4) Pantetheine 4'-phosphate <=> Dephospho-CoA. ATP + Pantetheine 4'-phosphate <=> Diphosphate + Dephospho-CoA (R03035, EC 2.7.7.3). Catalysed by pantetheine-phosphate adenylyltransferase: coaD (HBHAL_2853).
(5) Dephospho-CoA => CoA. ATP + Dephospho-CoA <=> ADP + CoA (R00130, EC 2.7.1.24). Catalysed by dephospho-CoA kinase: coaE (HBHAL_3750).

[Pyrimidine degradation, uracil => beta-alanine, thymine => 3-aminoisobutanoate (module M00046, complete in this genome)]
(1) Uracil <=> 5,6-Dihydrouracil. 5,6-Dihydrouracil + NAD+ <=> Uracil + NADH + H+ (R00977, EC 1.3.1.1). Catalysed by dihydropyrimidine dehydrogenase (NAD+) subunit PreT: gltB2 (HBHAL_2643); dihydropyrimidine dehydrogenase (NAD+) subunit PreA: HBHAL_2644.
(2) 5,6-Dihydrouracil => 3-Ureidopropionate. 5,6-Dihydrouracil + H2O <=> 3-Ureidopropionate (R02269, EC 3.5.2.2). Catalysed by dihydropyrimidinase: pydB (HBHAL_2645).
(3) 3-Ureidopropionate => beta-Alanine. 3-Ureidopropionate + H2O <=> beta-Alanine + CO2 + Ammonia (R00905, EC 3.5.1.6). Catalysed by beta-ureidopropionase: HBHAL_2642; beta-ureidopropionase / N-carbamoyl-L-amino-acid hydrolase: HBHAL_1512, amaB (HBHAL_2397), HBHAL_4340.
(4) New starting compound: Thymine => (R)-5,6-Dihydrothymine. (R)-5,6-Dihydrothymine + NAD+ <=> Thymine + NADH + H+ (R11026, EC 1.3.1.1). Catalysed by dihydropyrimidine dehydrogenase (NAD+) subunit PreT: gltB2; dihydropyrimidine dehydrogenase (NAD+) subunit PreA: HBHAL_2644.
(5) (R)-5,6-Dihydrothymine => (R)-3-Ureidoisobutyrate. (R)-5,6-Dihydrothymine + H2O <=> (R)-3-Ureidoisobutyrate (R03055, EC 3.5.2.2). Catalysed by dihydropyrimidinase: pydB.
(6) (R)-3-Ureidoisobutyrate => (R)-3-Amino-2-methylpropanoate. (R)-3-Ureidoisobutyrate + H2O <=> (R)-3-Amino-2-methylpropanoate + CO2 + Ammonia (R04666, EC 3.5.1.6). Catalysed by beta-ureidopropionase: HBHAL_2642; beta-ureidopropionase / N-carbamoyl-L-amino-acid hydrolase: HBHAL_1512, amaB, HBHAL_4340.

[Further reactions]
3-Aminopropanal => beta-Alanine. 3-Aminopropanal + NAD+ + H2O <=> beta-Alanine + NADH + H+ (R00904, EC 1.2.1.3). Catalysed by aldehyde dehydrogenase (NAD+): HBHAL_1329, HBHAL_2984, HBHAL_3435.
CoA + Apo-[acyl-carrier protein] => Acyl-carrier protein + Adenosine 3',5'-bisphosphate. CoA + Apo-[acyl-carrier protein] <=> Adenosine 3',5'-bisphosphate + Acyl-carrier protein (R01625, EC 2.7.8.7). Catalysed by holo-[acyl-carrier protein] synthase: HBHAL_1391.
Pyruvate => (S)-2-Acetolactate. (S)-2-Acetolactate + CO2 <=> 2 Pyruvate (R00226, EC 2.2.1.6). Catalysed by acetolactate synthase I/II/III large subunit: ilvB1 (HBHAL_1224), ilvB2 (HBHAL_1904), ilvB3 (HBHAL_2570); acetolactate synthase I/III small subunit: ilvH (HBHAL_2571).
(S)-2-Acetolactate => (R)-2,3-Dihydroxy-3-methylbutanoate. (R)-2,3-Dihydroxy-3-methylbutanoate + NADP+ <=> (S)-2-Acetolactate + NADPH + H+ (R04439, EC 1.1.1.86). Catalysed by ketol-acid reductoisomerase: ilvC (HBHAL_2572).
(R)-2,3-Dihydroxy-3-methylbutanoate => 3-Methyl-2-oxobutanoic acid. (R)-2,3-Dihydroxy-3-methylbutanoate <=> 3-Methyl-2-oxobutanoic acid + H2O (R04441, EC 4.2.1.9). Catalysed by dihydroxy-acid dehydratase: ilvD (HBHAL_3976).
Pantetheine => Pantetheine 4'-phosphate. ATP + Pantetheine <=> ADP + Pantetheine 4'-phosphate (R02971, EC 2.7.1.33). Catalysed by type III pantothenate kinase: HBHAL_1088.
N-((R)-Pantothenoyl)-L-cysteine => (R)-4'-Phosphopantothenoyl-L-cysteine. ATP + N-((R)-Pantothenoyl)-L-cysteine <=> ADP + (R)-4'-Phosphopantothenoyl-L-cysteine (R04391, EC 2.7.1.33). Catalysed by type III pantothenate kinase: HBHAL_1088.

[Modules complete in this genome]
Valine/isoleucine biosynthesis, pyruvate => valine / 2-oxobutanoate => isoleucine (M00019)
Pyrimidine degradation, uracil => beta-alanine, thymine => 3-aminoisobutanoate (M00046)
Pantothenate biosynthesis, valine/L-aspartate => pantothenate (M00119)
Coenzyme A biosynthesis, pantothenate => CoA (M00120)
